Pantothenate/CoA biosynthesis in Pyramidobacter piscolens CE91-St28

Genome GCF_022846135.1 (Synergistota); 5 of 13 orthologous groups present.

- PanB, Ketopantoate hydroxymethyltransferase (COG0413; EC 2.1.2.11): MWL86_RS03560 (WP_244389222.1, 286 aa), MWL86_RS10645 (WP_009165097.1, 278 aa)
  (6R)-5,10-methylene-5,6,7,8-tetrahydrofolate + 3-methyl-2-oxobutanoate + H2O = 2-dehydropantoate + (6S)-5,6,7,8-tetrahydrofolate
- PanE, Ketopantoate reductase (COG1893; EC 1.1.1.169): MWL86_RS02475 (WP_244389090.1, 304 aa), MWL86_RS10640 (WP_009165098.1, 300 aa)
  (R)-pantoate + NADP(+) = 2-dehydropantoate + NADPH + H(+)
- CoaBC, Phosphopantothenoylcysteine synthetase (COG0452; EC 4.1.1.36;EC 6.3.2.5): MWL86_RS12325 (WP_009163703.1, 397 aa)
  N-[(R)-4-phosphopantothenoyl]-L-cysteine + H(+) = (R)-4'-phosphopantetheine + CO2; (R)-4'-phosphopantothenate + L-cysteine + CTP = N-[(R)-4-phosphopantothenoyl]-L-cysteine + CMP + diphosphate + H(+)
- CoaD, Phosphopantetheine adenylyltransferase (COG0669; EC 2.7.7.3): MWL86_RS09425 (WP_244388517.1, 172 aa)
  (R)-4'-phosphopantetheine + ATP + H(+) = 3'-dephospho-CoA + diphosphate
- CoaE, Dephospho-CoA kinase (COG0237; EC 2.7.1.24): MWL86_RS08950 (WP_244388449.1, 203 aa)
  3'-dephospho-CoA + ATP = ADP + CoA + H(+)
Not found in this genome: PanD (COG0853), GadA (COG0076), PanC (COG0414), aPPS (COG1701), CoaA (COG1072), PanK (COG5146), PoK (COG1829), CAB4 (COG1019)
